EMBL GEMs Brevibacillus massiliensis: Amino acids and related molecules
Organism: Brevibacillus massiliensis
27 reactions and 25 genes.
The model file names no subsystems; reactions are grouped by the subsystem or pathway that their identifiers have in BiGG, VMH, KEGG or MetaCyc, so a group may be only a fragment of its pathway.

reaction | equation | compartment | EC | gene rule | PMID
ACODA_1: Acetylornithine deacetylase | N2-Acetyl-L-ornithine + H2O → Acetate + L Ornithine | cytosol | 3.5.1.14, 3.5.1.16 | WP_026074465.1 | -
ADPDA: N6 acetyl LL 2 6 diaminoheptanedioate amidohydrolase | H2O + N6 Acetyl LL 2 6 diaminopimelate ⇌ LL-2,6-Diaminoheptanedioate + Acetate | cytosol | - | WP_019120782.1 | -
OCBT_1: Ornithine carbamoyltransferase | Carbamoyl phosphate + L Ornithine ⇌ L-Citrulline + H+ + Phosphate | cytosol | 2.1.3.3 | WP_019123289.1 | -
ORNTA_1: Ornithine transaminase | 2-Oxoglutarate + L Ornithine → L-Glutamate + L-Glutamate 5-semialdehyde | cytosol | 2.6.1.13 | WP_019121547.1 | -
APTA1i: Acetyl L L diaminopimelate aminotransferase | L-Glutamate + N Acetyl L 2 amino 6 oxopimelate → 2-Oxoglutarate + N6 Acetyl LL 2 6 diaminopimelate | cytosol | - | WP_019122597.1 | -
HSTPTr: Histidinol phosphate transaminase | L-Glutamate + 3-(Imidazol-4-yl)-2-oxopropyl phosphate → 2-Oxoglutarate + H+ + L-Histidinol phosphate | cytosol | 2.6.1.9 | WP_019122440.1 or WP_019123315.1 | -
APATi: Tetrahydrodipicolinate acetyltransferase | Acetyl-CoA + H2O + 2,3,4,5-Tetrahydrodipicolinate → Coenzyme A + N Acetyl L 2 amino 6 oxopimelate | cytosol | 2.3.1.-, 2.3.1.89 | WP_019120784.1 | -
ARGN_1: Arginase | L-Arginine + H2O → Urea + L Ornithine | cytosol | 3.5.3.1 | WP_019123995.1 | -
DAAOP: D alanyl aminopeptidase | D-Alanyl-D-alanine + H2O → 2 D-Alanine | extracellular space | 3.4.13.22 | WP_019120266.1 | -
DHAD3: Dihydroxy acid dehydratase  2 3 dihydroxy 3 methylpentanoate | (R)-2,3-Dihydroxy-3-methylpentanoate → H2O + R 2 Oxo 3 methylpentanoate | cytosol | - | WP_026074467.1 | -
ILEDHr: Isoleucine dehydrogenase | H2O + L-Isoleucine + Nicotinamide adenine dinucleotide ⇌ H+ + Nicotinamide adenine dinucleotide - reduced + Ammonium + R 2 Oxo 3 methylpentanoate | cytosol | 1.4.1.20, 1.4.1.9 | WP_019122868.1 | -
DM1PE: 2 3 diketo 5 methylthiopentyl 1 phosphate enolase | 2,3-diketo-5-methylthio-1-phosphopentane ⇌ H+ + 2 hydroxy 3 keto 5 methylthiopentenyl 1 phosphate | cytosol | 3.1.3.77, 5.3.2.5 | WP_019121348.1 | -
HKM1PP: 2 hydroxy 3 keto 5 methylthiopentenyl 1 phosphate phophatase | H2O + 2 hydroxy 3 keto 5 methylthiopentenyl 1 phosphate → H+ + Phosphate + 1 2 dihydroxy 3 keto 5 methylthiopentene | cytosol | - | WP_019121347.1 | -
GGTAe2: Gamma glutamyltransferase | Reduced glutathione + H2O ⇌ Cys-Gly + L-Glutamate | extracellular space | 3.4.19, 3.4.19.13 | WP_019120997.1 | -
HIBD: 3 hydroxyisobutyrate dehydrogenase | Nicotinamide adenine dinucleotide + 3-Hydroxy-2-methylpropanoate → H+ + Nicotinamide adenine dinucleotide - reduced + 2R 2 Methyl 3 oxopropanoate | cytosol | - | - | -
IG3PS_1: Imidazole glycerol 3 phosphate synthase | L-Glutamine + 5-[(5-phospho-1-deoxyribulos-1-ylamino)methylideneamino]-1-(5-phosphoribosyl)imidazole-4-carboxamide → 5-Amino-1-(5-Phospho-D-ribosyl)imidazole-4-carboxamide + D-erythro-1-(Imidazol-4-yl)glycerol 3-phosphate + L-Glutamate + 2 H+ | cytosol | 2.4.2.-, 4.1.3.-, 4.3.2. | WP_019123317.1 | -
IGPDH_1: Imidazoleglycerol phosphate dehydratase | D-erythro-1-(Imidazol-4-yl)glycerol 3-phosphate + H+ → H2O + 3-(Imidazol-4-yl)-2-oxopropyl phosphate | cytosol | 4.2.1.19 | WP_035287738.1 | -
IZPN_1: Imidazolonepropionase | H2O + 4-Imidazolone-5-propanoate → N-Formimidoyl-L-glutamate | cytosol | 3.5.2, 3.5.2.7 | WP_019123391.1 | -
FGLU_1: Formimidoylglutamase | H2O + N-Formimidoyl-L-glutamate → L-Glutamate + Formamide | cytosol | 3.5.3.8 | WP_019123299.1 | -
MMSDHir: Methylmalonate semialdehyde dehydrogenase  acylating | Coenzyme A + Nicotinamide adenine dinucleotide + S Methylmalonate semialdehyde → CO2 + Nicotinamide adenine dinucleotide - reduced + Propanoyl-CoA | cytosol | - | WP_019119288.1 | -
PRAMPC_1: Phosphoribosyl AMP cyclohydrolase | H+ + H2O + 1-(5-Phosphoribosyl)-AMP → 1-(5-Phosphoribosyl)-5-[(5-phosphoribosylamino)methylideneamino]imidazole-4-carboxamide | cytosol | 3.5.4.19 | WP_019123318.1 | -
RHCYS: 5 deoxyribos 5 ylhomocysteinase | H2O + S-Ribosyl-L-homocysteine → L-Homocysteine + D-Ribose | cytosol | 4.4.1.21 | - | -
SHSL3: O succinylhomoserine lyase  methanethiol | O-Succinyl-L-homoserine + Methanethiol → H+ + L-Methionine + Succinate | cytosol | 4.2.99.9 | WP_019120318.1 | -
METSR_S2: L methionine S oxide reductase  H2O2 | Hydrogen peroxide + L-Methionine → H2O + L Methionine S oxide | cytosol | - | WP_019119423.1 | -
METSR_S1: L methionine S oxide reductase  trdrd | Reduced thioredoxin + L Methionine S oxide → H2O + L-Methionine + Oxidized thioredoxin | cytosol | 1.8.4.13, 1.8.4.14 | WP_019119423.1 | -
TRPAS1: Tryptophanase  L cysteine | L-Cysteine + H2O → H+ + Hydrogen sulfide + Ammonium + Pyruvate | cytosol | 4.4.1.1, 4.4.1.28, 4.4.1.8 | WP_019121443.1 | -
UNK5: 2 keto 4 methylthiobutyrate transamination | L-Aspartate + 2-keto-4-methylthiobutyrate → L-Methionine + Oxaloacetate | cytosol | - | WP_019122095.1 | -

Genes: WP_026074465.1, WP_019120782.1, WP_019120784.1, WP_019122597.1, WP_019123995.1, WP_019120266.1, WP_026074467.1, WP_019121348.1, WP_019123299.1, WP_019120997.1, WP_019121347.1, WP_019122440.1, WP_019123315.1, WP_019123317.1, WP_035287738.1, WP_019122868.1, WP_019123391.1, WP_019119423.1, WP_019119288.1, WP_019123289.1, WP_019121547.1, WP_019123318.1, WP_019120318.1, WP_019121443.1, WP_019122095.1